Protein modification > phosphorylation > TKL protein kinase superfamily > RLCK-IX receptor-like protein kinase families > receptor-like protein kinase (RLCK-IXb)
Zoysia japonica ssp. nagirizaki, MapMan bin assignment (PLAZA 5.0)

Identifier: 18.4.1.39.2
Parent bin: Protein modification > phosphorylation > TKL protein kinase superfamily > RLCK-IX receptor-like protein kinase families

Genes assigned to this bin (8):
Zjn_sc00021.1.g01940.1.am.mk Zjn_sc00036.1.g03780.1.sm.mk Zjn_sc00036.1.g03790.1.sm.mk Zjn_sc00045.1.g00600.1.sm.mk Zjn_sc00049.1.g00160.1.sm.mkhc Zjn_sc00049.1.g02630.1.sm.mk Zjn_sc00066.1.g02440.1.am.mkhc Zjn_sc00067.1.g02790.1.am.mkhc
